Cell cycle organisation > mitosis and meiosis > meiotic recombination > DNA strand exchange > HOP2-MND1 presynaptic filament stabilization complex
Erigeron canadensis, MapMan bin assignment (PLAZA 5.0)

Identifier: 13.3.5.4.5
Parent bin: Cell cycle organisation > mitosis and meiosis > meiotic recombination > DNA strand exchange
Child terms with annotated genes: Cell cycle organisation > mitosis and meiosis > meiotic recombination > DNA strand exchange > HOP2-MND1 presynaptic filament stabilization complex > component MND1 (1); Cell cycle organisation > mitosis and meiosis > meiotic recombination > DNA strand exchange > HOP2-MND1 presynaptic filament stabilization complex > component HOP2 (1)

Cell cycle organisation > mitosis and meiosis > meiotic recombination > DNA strand exchange > HOP2-MND1 presynaptic filament stabilization complex > component MND1 (1):
ECA234G4260

Cell cycle organisation > mitosis and meiosis > meiotic recombination > DNA strand exchange > HOP2-MND1 presynaptic filament stabilization complex > component HOP2 (1):
ECA233G4186
